MapMan bin: Protein biosynthesis > ribosome biogenesis > small ribosomal subunit (SSU) > SSU processome > pre-40S ribosomal subunit nuclear export > export factor (Dim2)
Species: Musa acuminata
Database: MapMan bin assignment (PLAZA 5.0)
Identifier: 17.1.3.2.2.2
Parent bin: Protein biosynthesis > ribosome biogenesis > small ribosomal subunit (SSU) > SSU processome > pre-40S ribosomal subunit nuclear export

Genes assigned to this bin (1):
- Ma06_g08060
